Pathway: alpha-Linolenic acid metabolism - Pseudomonas marginalis
KEGG pathway pmab00592
Organism: Pseudomonas marginalis (Prokaryotes > Bacteria > other Gammaproteobacteria > Pseudomonas)
The steps and any description are KEGG's general ones. This genome's genes are matched to them by orthology.
Only part of this genome's gene assignments is listed here.
Class: Metabolism > Lipid metabolism

Reactions
- OPC8-CoA => trans-2-Enoyl-OPC8-CoA. OPC8-CoA + FAD <=> trans-2-Enoyl-OPC8-CoA + FADH2 (R07888, EC 1.3.3.6). Catalysed by acyl-CoA oxidase: U0037_15980.
- OPC6-CoA => trans-2-Enoyl-OPC6-CoA. OPC6-CoA + FAD <=> trans-2-Enoyl-OPC6-CoA + FADH2 (R07892, EC 1.3.3.6). Catalysed by acyl-CoA oxidase: U0037_15980.
- OPC4-CoA => trans-2-Enoyl-OPC4-CoA. OPC4-CoA + FAD <=> trans-2-Enoyl-OPC4-CoA + FADH2 (R07896, EC 1.3.3.6). Catalysed by acyl-CoA oxidase: U0037_15980.
